Pentose phosphate pathway in Photobacterium phosphoreum
Subsystem of Photobacterium_phosphoreum_A38_bc82_testmultiplegenomes (TheMEMOLab/SalmonMicrobialGenomeAtlas_SMGA), a genome-scale metabolic model of Photobacterium phosphoreum. It holds 18 reactions and 20 genes.

reaction | equation | compartment | EC | gene rule | PMID
Deoxyribokinase | ATP + 2-deoxy-D-ribose -> 2-deoxy-D-ribose 5-phosphate(2-) + ADP + proton | cytosol | 2.7.1.15 | Photobacterium_phosphoreum_A38_bc82__testmultiplegenomes.RAST.CDS.3563 or Photobacterium_phosphoreum_A38_bc82__testmultiplegenomes.RAST.CDS.3562 | -
2-Deoxy-D-ribose-5-phosphate acetaldehyde-lyase | 2-deoxy-D-ribose 5-phosphate(2-) <-> Acetaldehyde + Glyceraldehyde 3-phosphate | cytosol | - | Photobacterium_phosphoreum_A38_bc82__testmultiplegenomes.RAST.CDS.1831 | -
2-dehydro-3-deoxy-D-gluconate-6-phosphate | 2-Dehydro-3-deoxy-D-gluconate 6-phosphate <-> Glyceraldehyde 3-phosphate + Pyruvate | cytosol | - | Photobacterium_phosphoreum_A38_bc82__testmultiplegenomes.RAST.CDS.3577 | -
Transaldolase | Glyceraldehyde 3-phosphate + Sedoheptulose 7-phosphate <-> D-Erythrose 4-phosphate + D-Fructose 6-phosphate | cytosol | 2.2.1.2 | Photobacterium_phosphoreum_A38_bc82__testmultiplegenomes.RAST.CDS.4762 | -
Sedoheptulose 1,7-bisphosphate D-glyceraldehyde-3-phosphate-lyase | Sedoheptulose 1,7-bisphosphate <-> Dihydroxyacetone phosphate + D-Erythrose 4-phosphate | cytosol | 4.1.2, 4.1.2.13 | Photobacterium_phosphoreum_A38_bc82__testmultiplegenomes.RAST.CDS.2955 or Photobacterium_phosphoreum_A38_bc82__testmultiplegenomes.RAST.CDS.852 | -
Transketolase | D-Erythrose 4-phosphate + D-xylulose 5-phosphate(2-) <-> D-Fructose 6-phosphate + Glyceraldehyde 3-phosphate | cytosol | 2.2.1.1 | Photobacterium_phosphoreum_A38_bc82__testmultiplegenomes.RAST.CDS.2941 or Photobacterium_phosphoreum_A38_bc82__testmultiplegenomes.RAST.CDS.2940 or Photobacterium_phosphoreum_A38_bc82__testmultiplegenomes.RAST.CDS.4763 | -
Transketolase | alpha-D-Ribose 5-phosphate + D-xylulose 5-phosphate(2-) <-> Glyceraldehyde 3-phosphate + Sedoheptulose 7-phosphate | cytosol | 2.2.1.1 | Photobacterium_phosphoreum_A38_bc82__testmultiplegenomes.RAST.CDS.2941 or Photobacterium_phosphoreum_A38_bc82__testmultiplegenomes.RAST.CDS.2940 or Photobacterium_phosphoreum_A38_bc82__testmultiplegenomes.RAST.CDS.4763 | -
ATPSedoheptulose 7-phosphate 1-phosphotransferase | ATP + Sedoheptulose 7-phosphate -> ADP + proton + Sedoheptulose 1,7-bisphosphate | cytosol | 2.7.1, 2.7.1.11 | Photobacterium_phosphoreum_A38_bc82__testmultiplegenomes.RAST.CDS.2639 or Photobacterium_phosphoreum_A38_bc82__testmultiplegenomes.RAST.CDS.2638 | -
2-Deoxy-D-Ribose 1-Phosphate 1, 5-Phosphomutase Ec:5.4.2.7 | 2-Deoxy-D-ribose 1-phosphate <-> 2-deoxy-D-ribose 5-phosphate(2-) | cytosol | - | Photobacterium_phosphoreum_A38_bc82__testmultiplegenomes.RAST.CDS.1828 | -
Glucose 6-Phosphate Dehydrogenase | D-Glucose 6-phosphate + Nicotinamide adenine dinucleotide phosphate <-> 6-phospho-D-glucono-1,5-lactone + proton + Nicotinamide adenine dinucleotide phosphate - reduced | cytosol | 1.1.1.363, 1.1.1.49 | Photobacterium_phosphoreum_A38_bc82__testmultiplegenomes.RAST.CDS.333 or Photobacterium_phosphoreum_A38_bc82__testmultiplegenomes.RAST.CDS.332 | -
6-Phosphogluconolactonase | 6-phospho-D-glucono-1,5-lactone + Water -> 6-Phospho-D-gluconate + proton | cytosol | 3.1.1.31 | Photobacterium_phosphoreum_A38_bc82__testmultiplegenomes.RAST.CDS.334 | -
Phosphogluconate Dehydrogenase | 6-Phospho-D-gluconate + Nicotinamide adenine dinucleotide phosphate -> Carbon dioxide + Nicotinamide adenine dinucleotide phosphate - reduced + D-ribulose 5-phosphate(2-) | cytosol | 1.1.1.351, 1.1.1.44 | Photobacterium_phosphoreum_A38_bc82__testmultiplegenomes.RAST.CDS.335 or Photobacterium_phosphoreum_A38_bc82__testmultiplegenomes.RAST.CDS.335 | -
Ribulose 5-Phosphate 3-Epimerase | D-ribulose 5-phosphate(2-) <-> D-xylulose 5-phosphate(2-) | cytosol | 5.1.3.1 | Photobacterium_phosphoreum_A38_bc82__testmultiplegenomes.RAST.CDS.2687 | -
Ribose-5-Phosphate Isomerase | alpha-D-Ribose 5-phosphate <-> D-ribulose 5-phosphate(2-) | cytosol | 5.3.1.6 | Photobacterium_phosphoreum_A38_bc82__testmultiplegenomes.RAST.CDS.2960 | -
phosphogluconate dehydrogenase, NAD-dependent | 6-Phospho-D-gluconate + Nicotinamide adenine dinucleotide -> Carbon dioxide + Nicotinamide adenine dinucleotide - reduced + D-ribulose 5-phosphate(2-) | cytosol | - | Photobacterium_phosphoreum_A38_bc82__testmultiplegenomes.RAST.CDS.335 | -
Phosphopentomutase | alpha-D-Ribose 1-phosphate <-> alpha-D-Ribose 5-phosphate | cytosol | 5.4.2, 5.4.2.2, 5.4.2.7 | Photobacterium_phosphoreum_A38_bc82__testmultiplegenomes.RAST.CDS.1828 | -
Phosphoribosylpyrophosphate Synthetase | ATP + alpha-D-Ribose 5-phosphate <-> AMP + proton + 5-Phospho-alpha-D-ribose 1-diphosphate | cytosol | 2.7.6.1 | Photobacterium_phosphoreum_A38_bc82__testmultiplegenomes.RAST.CDS.3203 | -
Ribokinase | ATP + D-ribose -> ADP + proton + alpha-D-Ribose 5-phosphate | cytosol | 2.7.1.15 | Photobacterium_phosphoreum_A38_bc82__testmultiplegenomes.RAST.CDS.3563 or Photobacterium_phosphoreum_A38_bc82__testmultiplegenomes.RAST.CDS.3562 | -

Genes: Photobacterium_phosphoreum_A38_bc82__testmultiplegenomes.RAST.CDS.3563, Photobacterium_phosphoreum_A38_bc82__testmultiplegenomes.RAST.CDS.3562, Photobacterium_phosphoreum_A38_bc82__testmultiplegenomes.RAST.CDS.1831, Photobacterium_phosphoreum_A38_bc82__testmultiplegenomes.RAST.CDS.3577, Photobacterium_phosphoreum_A38_bc82__testmultiplegenomes.RAST.CDS.2955, Photobacterium_phosphoreum_A38_bc82__testmultiplegenomes.RAST.CDS.852, Photobacterium_phosphoreum_A38_bc82__testmultiplegenomes.RAST.CDS.333, Photobacterium_phosphoreum_A38_bc82__testmultiplegenomes.RAST.CDS.332, Photobacterium_phosphoreum_A38_bc82__testmultiplegenomes.RAST.CDS.335, Photobacterium_phosphoreum_A38_bc82__testmultiplegenomes.RAST.CDS.2639, Photobacterium_phosphoreum_A38_bc82__testmultiplegenomes.RAST.CDS.2638, Photobacterium_phosphoreum_A38_bc82__testmultiplegenomes.RAST.CDS.334, Photobacterium_phosphoreum_A38_bc82__testmultiplegenomes.RAST.CDS.1828, Photobacterium_phosphoreum_A38_bc82__testmultiplegenomes.RAST.CDS.3203, Photobacterium_phosphoreum_A38_bc82__testmultiplegenomes.RAST.CDS.2687, Photobacterium_phosphoreum_A38_bc82__testmultiplegenomes.RAST.CDS.2960, Photobacterium_phosphoreum_A38_bc82__testmultiplegenomes.RAST.CDS.4762, Photobacterium_phosphoreum_A38_bc82__testmultiplegenomes.RAST.CDS.2941, Photobacterium_phosphoreum_A38_bc82__testmultiplegenomes.RAST.CDS.2940, Photobacterium_phosphoreum_A38_bc82__testmultiplegenomes.RAST.CDS.4763